One subsystem of Gut microbiome atlas model msp_1092, a genome-scale metabolic model of unclassified Sutterellaceae (metagenomic species pangenome msp_1092): 6 reactions.
The model file names no subsystems; reactions are grouped by the subsystem or pathway that their identifiers have in BiGG, VMH, KEGG or MetaCyc, so a group may be only a fragment of its pathway.

reaction | equation | compartment | EC | gene rule | PMID
2,5-dioxopentanoate:NADP+ 5-oxidoreductase | H2O + NADP + 2,5-Dioxopentanoate => NADPH + 2-Oxoglutarate + 2 H+ | cytosol | 1.2.1.26 | - | -
UTP:alpha-D-glucose-1-phosphate uridylyltransferase | UTP + Glucose-1-phosphate <=> PPi + UDP-glucose | cytosol | 2.7.7.9 | - | -
2-Dehydro-3-deoxy-D-gluconate:NAD+ 5-oxidoreductase | NADH + H+ + 2,5-Diketo-3-deoxy-D-gluconate => NAD + 2-keto-3-deoxygluconate | cytosol | 1.1.1.125, 1.1.1.127 | - | -
ATP:D-xylulose 5-phosphotransferase | ATP + D-Lyxulose => ADP + D-Xylulose5-phosphate | cytosol | 2.7.1.17 | - | -
L-Arabitol:NAD+ 1-oxidoreductase | NADH + H+ + L-Arabinose => NAD + L-Lyxitol | cytosol | 1.1.1.21 | - | -
L-Arabitol:NADP+ 1-oxidoreductase | NADPH + H+ + L-Arabinose => NADP + L-Lyxitol | cytosol | 1.1.1.21 | - | -

Subsystem: Pentose and glucuronate interconversions